Protein ubiquitination in Thelohanellus kitauei

Class: Protein modification. Proteins placed by automatic annotation (unreviewed entries).

Other members. Genes: RF11_00593 (A0A0C2I6L8), RF11_10478 (A0A0C2I8H2), RF11_14151 (A0A0C2I9Q4), RF11_11417 (A0A0C2IF16), RF11_11369 (A0A0C2IGH6), RF11_14262 (A0A0C2IJS0), RF11_09473 (A0A0C2IUT3), RF11_00969 (A0A0C2IVE3), RF11_07416 (A0A0C2IVZ2), RF11_12152 (A0A0C2J1E5), RF11_04092 (A0A0C2J2Q5), RF11_06140 (A0A0C2J6Z1), RF11_02062 (A0A0C2JB49), RF11_13213 (A0A0C2JHH7), RF11_08604 (A0A0C2JPN3), RF11_16516 (A0A0C2JRL9), RF11_00510 (A0A0C2JRS2), RF11_10246 (A0A0C2JRX6), RF11_09909 (A0A0C2JSQ2), RF11_13918 (A0A0C2M1J4), RF11_13994 (A0A0C2M1S7), RF11_09526 (A0A0C2M829), RF11_08132 (A0A0C2M9S2), RF11_14152 (A0A0C2MCD2), RF11_01007 (A0A0C2MEC0), RF11_11423 (A0A0C2MHS6), RF11_14977 (A0A0C2MHV4), RF11_00987 (A0A0C2MJ13), RF11_08094 (A0A0C2MLN1), RF11_11055 (A0A0C2MQ67), RF11_11325 (A0A0C2MQQ3), RF11_14620 (A0A0C2MS35), RF11_06715 (A0A0C2MVT0), RF11_04434 (A0A0C2MWW2), RF11_07417 (A0A0C2MZI1), RF11_05684 (A0A0C2N149), RF11_13685 (A0A0C2N3E2), RF11_10581 (A0A0C2N497), RF11_13211 (A0A0C2N4C7), RF11_12574 (A0A0C2N518), RF11_07486 (A0A0C2N573), RF11_11482 (A0A0C2N5U9), RF11_10248 (A0A0C2N776), RF11_10593 (A0A0C2NKJ4), RF11_07408 (A0A0C2NKK1)
